Metabolic network rhea_CLOD6 of Clostridioides difficile (strain 630) (Peptoclostridium difficile): one group of reactions.

- proline racemase: L-proline <=> D-proline [generic compartment 1]. Genes: CD630_32370
- N-acylglucosamine-6-phosphate 2-epimerase: an N-acyl-D-mannosamine 6-phosphate <=> an N-acyl-D-glucosamine 6-phosphate [generic compartment 1]. Genes: CD630_22410

Group: Isomerases: racemases and epimerases (EC 5.1)
